A KEGG organism pathway
Organism: Helicoverpa zea (corn earworm) (Eukaryotes > Animals > Insects > Lepidoptera)
The steps and any description are KEGG's general ones. This genome's genes are matched to them by orthology.

## Reaction sequence 1
(1) L-Glutamate => 4-Aminobutanoate. L-Glutamate <=> 4-Aminobutanoate + CO2 (R00261, EC 4.1.1.15). Catalysed by glutamate decarboxylase: Gad1 (124643479).
(2) 4-Aminobutanoate <=> Succinate semialdehyde. 4-Aminobutanoate + 2-Oxoglutarate <=> Succinate semialdehyde + L-Glutamate (R01648, EC 2.6.1.19). Catalysed by 4-aminobutyrate aminotransferase / (S)-3-amino-2-methylpropionate transaminase: Gabat (124631294).
(3) Succinate semialdehyde => Succinate. Succinate semialdehyde + NAD+ + H2O <=> Succinate + NADH + H+ (R00713, EC 1.2.1.24). Catalysed by succinate-semialdehyde dehydrogenase: Ssadh (124634175).

## Reaction sequence 2 (genes listed for only part of it)
(1) Acetyl-CoA <=> Acetoacetyl-CoA. 2 Acetyl-CoA <=> CoA + Acetoacetyl-CoA (R00238, EC 2.3.1.9). Catalysed by acetyl-CoA C-acetyltransferase: Acat1 (124633830).
(2) Acetoacetyl-CoA + Acetyl-CoA => (S)-3-Hydroxy-3-methylglutaryl-CoA. (S)-3-Hydroxy-3-methylglutaryl-CoA + CoA <=> Acetyl-CoA + H2O + Acetoacetyl-CoA (R01978, EC 2.3.3.10). Catalysed by hydroxymethylglutaryl-CoA synthase: Hmg-s (124638081).
(3) (S)-3-Hydroxy-3-methylglutaryl-CoA => Acetoacetate + Acetyl-CoA. (S)-3-Hydroxy-3-methylglutaryl-CoA <=> Acetyl-CoA + Acetoacetate (R01360, EC 4.1.3.4). Catalysed by hydroxymethylglutaryl-CoA lyase: Hmgc (124629871).
(4) Acetoacetate <=> (R)-3-Hydroxybutanoate. (R)-3-Hydroxybutanoate + NAD+ <=> Acetoacetate + NADH + H+ (R01361, EC 1.1.1.30). Catalysed by 3-hydroxybutyrate dehydrogenase: sro (124633427), 124633806.
(5) From the product of step 3: Acetoacetate => Acetone. Reaction R01366. No gene is listed for this step.

## Further reactions
  Acetoacetate <=> Acetoacetyl-CoA. Succinyl-CoA + Acetoacetate <=> Succinate + Acetoacetyl-CoA (R00410, EC 2.8.3.5). Catalysed by 3-oxoacid CoA-transferase: SCOT (124630569).
  Butanoyl-CoA => Crotonoyl-CoA. Butanoyl-CoA + FAD <=> FADH2 + Crotonoyl-CoA (R01175, EC 1.3.8.1). Catalysed by butyryl-CoA dehydrogenase: Arc42 (124639829).
  Crotonoyl-CoA <=> (S)-3-Hydroxybutanoyl-CoA. (S)-3-Hydroxybutanoyl-CoA <=> Crotonoyl-CoA + H2O (R03026, EC 4.2.1.17). Catalysed by enoyl-CoA hydratase: Echs1 (124632893); enoyl-CoA hydratase / long-chain 3-hydroxyacyl-CoA dehydrogenase: Mtpalpha (124645632).
  (S)-3-Hydroxybutanoyl-CoA <=> Acetoacetyl-CoA. (S)-3-Hydroxybutanoyl-CoA + NAD+ <=> Acetoacetyl-CoA + NADH + H+ (R01975, EC 1.1.1.35). Catalysed by 3-hydroxyacyl-CoA dehydrogenase: 3HCD (124638828), 124638829.
  2-Oxoglutarate => 2-Hydroxyglutarate. 2-Hydroxyglutarate + FAD <=> 2-Oxoglutarate + FADH2 (R03534, EC 1.1.99.2). Catalysed by 2-hydroxyglutarate dehydrogenase: L2HGDH (124629663).

The pathway described above: Butanoate metabolism - Helicoverpa zea (corn earworm)
KEGG pathway hze00650
Class: Metabolism > Carbohydrate metabolism

## Modules complete in this genome
  GABA (gamma-Aminobutyrate) shunt (M00027)
